Organism: Leptospira meyeri. Proteins placed by automatic annotation (unreviewed entries).

Sub-pathway: 4-methyl-5-(2-phosphoethyl)-thiazole from 5-(2-hydroxyethyl)-4-methylthiazole
Step 1 of 1: hydroxyethylthiazole kinase (EC 2.7.1.50). Genes: thiM (CLV96_3709, A0A4V6QDF2)
  5-(2-hydroxyethyl)-4-methylthiazole + ATP = 4-methyl-5-(2-phosphooxyethyl)-thiazole + ADP + H(+) [RHEA:24212]

Sub-pathway: thiamine phosphate from 4-amino-2-methyl-5-diphosphomethylpyrimidine and 4-methyl-5-(2-phosphoethyl)-thiazole
Step 1 of 1: thiamine phosphate synthase (EC 2.5.1.3). Genes: thiE (CLV96_3708, A0A4R8MK10)
  2-(2-carboxy-4-methylthiazol-5-yl)ethyl phosphate + 4-amino-2-methyl-5-(diphosphooxymethyl)pyrimidine + 2 H(+) = thiamine phosphate + CO2 + diphosphate [RHEA:47848]
  4-methyl-5-(2-phosphooxyethyl)-thiazole + 4-amino-2-methyl-5-(diphosphooxymethyl)pyrimidine + H(+) = thiamine phosphate + diphosphate [RHEA:22328]
  2-[(2R,5Z)-2-carboxy-4-methylthiazol-5(2H)-ylidene]ethyl phosphate + 4-amino-2-methyl-5-(diphosphooxymethyl)pyrimidine + 2 H(+) = thiamine phosphate + CO2 + diphosphate [RHEA:47844]

Sub-pathway: thiamine diphosphate from thiamine phosphate
Step 1 of 1: thiamine-phosphate kinase (EC 2.7.4.16). Genes: thiL (CLV96_0842, A0A4R8MXU2)
  thiamine phosphate + ATP = thiamine diphosphate + ADP [RHEA:15913]

Not placed at a step:
Member: phosphomethylpyrimidine synthase (EC 4.1.99.17). Genes: thiC (CLV96_3322, A0A4R8MKI9)
  5-amino-1-(5-phospho-beta-D-ribosyl)imidazole + S-adenosyl-L-methionine = 4-amino-2-methyl-5-(phosphooxymethyl)pyrimidine + CO + 5'-deoxyadenosine + formate + L-methionine + 3 H(+) [RHEA:24840]

Pathway: thiamine diphosphate biosynthesis (cofactor biosynthesis) in Leptospira meyeri.
